Lipoate biosynthesis in Scardovia inopinata JCM 12537

Genome GCF_001042695.1 (Actinomycetota); 1 of 3 orthologous groups present.

- LplA, Lipoate-protein ligase A (COG0095; EC 6.3.1.20): SCIP_RS05640 (WP_040591466.1, 489 aa)
Not found in this genome: LipA (COG0320), LipB (COG0321)
